# Taurine and hypotaurine metabolism - Romboutsia hominis
KEGG pathway rhom00430
Organism: Romboutsia hominis (Prokaryotes > Bacteria > Clostridia > Romboutsia)
Projected from a reference pathway through KEGG orthologs, so not all of it need apply to this organism.
Only part of this genome's gene assignments is listed here.
Class: Metabolism > Metabolism of other amino acids

Reactions
* Acetyl phosphate <=> Acetate. ATP + Acetate <=> ADP + Acetyl phosphate (R00315, EC 2.7.2.1). Catalysed by acetate kinase: FRIFI_2190.
* L-Cysteate => Taurine. L-Cysteate <=> Taurine + CO2 (R01682, EC 4.1.1.15). Catalysed by glutamate decarboxylase: FRIFI_2735.
* 3-Sulfino-L-alanine => Hypotaurine. 3-Sulfino-L-alanine <=> Hypotaurine + CO2 (R02466, EC 4.1.1.15). Catalysed by glutamate decarboxylase: FRIFI_2735.

Modules complete in this genome
* Phosphate acetyltransferase-acetate kinase pathway, acetyl-CoA => acetate (M00579)
